Lipoprotein biosynthesis (diacylglyceryl transfer) in Aeromicrobium piscarium

Class: Protein modification. Proteins placed by automatic annotation (unreviewed entries).

Member: phosphatidylglycerol--prolipoprotein diacylglyceryl transferase (EC 2.5.1.145). Genes: lgt (FNM00_09300, A0A554S9T7)
  L-cysteinyl-[prolipoprotein] + a 1,2-diacyl-sn-glycero-3-phospho-(1'-sn-glycerol) = an S-1,2-diacyl-sn-glyceryl-L-cysteinyl-[prolipoprotein] + sn-glycerol 1-phosphate + H(+) [RHEA:56712]
